MapMan bin: RNA processing > pre-mRNA splicing > U2-type-intron-specific major spliceosome > U2 small nuclear ribonucleoprotein particle (snRNP) > U2AF pre-RNA splicing auxiliary factor heterodimer
Species: Selaginella moellendorffii
Database: MapMan bin assignment (PLAZA 5.0)
Identifier: 16.2.1.2.11
Parent bin: RNA processing > pre-mRNA splicing > U2-type-intron-specific major spliceosome > U2 small nuclear ribonucleoprotein particle (snRNP)
Child terms with annotated genes: RNA processing > pre-mRNA splicing > U2-type-intron-specific major spliceosome > U2 small nuclear ribonucleoprotein particle (snRNP) > U2AF pre-RNA splicing auxiliary factor heterodimer > small subunit U2AF1/U2AF35 (2); RNA processing > pre-mRNA splicing > U2-type-intron-specific major spliceosome > U2 small nuclear ribonucleoprotein particle (snRNP) > U2AF pre-RNA splicing auxiliary factor heterodimer > large subunit U2AF2/U2AF65 (3)

RNA processing > pre-mRNA splicing > U2-type-intron-specific major spliceosome > U2 small nuclear ribonucleoprotein particle (snRNP) > U2AF pre-RNA splicing auxiliary factor heterodimer > small subunit U2AF1/U2AF35 (2):
- SMO307G0091
- SMO364G0142

RNA processing > pre-mRNA splicing > U2-type-intron-specific major spliceosome > U2 small nuclear ribonucleoprotein particle (snRNP) > U2AF pre-RNA splicing auxiliary factor heterodimer > large subunit U2AF2/U2AF65 (3):
- SMO201G0011
- SMO201G0116
- SMO348G0102
